Pathway: Chemical carcinogenesis - reactive oxygen species - Nyctereutes procyonoides (raccoon dog)
KEGG pathway npo05208
Organism: Nyctereutes procyonoides (raccoon dog) (Eukaryotes > Animals > Mammals > Carnivora)
Genes are placed on KEGG's reference pathway by orthology. The organism may not use every step.
Class: Human Diseases > Cancer: overview

It is well established that cancer is a multi-step process which involves initiation, promotion and progression. Chemical carcinogens can alter any of these processes to induce their carcinogenic effects. In the majority of instances, chemical carcinogens, directly or after xenobiotic metabolism, induce DNA damage and act in a 'genotoxic' manner. There is, however, a group of carcinogens that induce cancer via nongenotoxic mechanisms. The biochemical modes of action for nongenotoxic carcinogens are diverse, one example of which is induction of oxidative stress. Trace metals and organic xenobiotics are typical classes of environmental pollutants with prooxidant effects. Trace metals generate reactive oxygen species (ROS) depending on their ability to lose electrons and catalyze Haber Weiss and Fenton reactions. ROS are also generated due to induction of various cytochrome P450 isoenzymes during detoxification of chemical carcinogens. Increased ROS generation often has been linked to DNA damage that can lead to mutations and may, therefore, play an important role in the initiation and progression of multistage carcinogenesis. Besides causing DNA damage, ROS further induce multiple intracellular signaling pathways, notably NF-kappa B, JNK/SAPK/p38, as well as Erk/MAPK. These signaling routes can lead to transcriptional induction of target genes that could promote proliferation or confer apoptosis resistance to exposed cells.

Interactions and regulation (reference wiring, genes placed by orthology)
- Methanearsonous acid inhibits SDHA group (SDHA, SDHB, SDHC, SDHD) and COX3 group (COX3, COX1, COX2, COX7A2L, 129495759 [COX4], 129497908 [COX4], 129506420 [COX5A], 129503401 [COX5B], 129511767 [COX5B], 129506563 [COX6A], 129507766 [COX6A], 129515528 [COX6A], 129517494 [COX6A], 129517582 [COX6A], 129519968 [COX6A], 129496649 [COX6B], 129496689 [COX6B], 129500731 [COX6B], 129500820 [COX6B], 129502847 [COX6B], 129507555 [COX6B], 129510891 [COX6B], 129513370 [COX6B], 129495809 [COX6C], 129495992 [COX7A], 129500365 [COX7A], 129513127 [COX7A], 129516441 [COX7A], 129518196 [COX7A], 129503871 [COX7B], 129510926 [COX7B], 129517518 [COX7B], 129517615 [COX7B], 129518990 [COX7B], 129504239 [COX7C], 129504628 [COX7C], 129512105 [COX7C], 129513948 [COX7C], 129521089 [COX7C], 129502199 [COX8], 129507470 [COX8], 129510565 [COX8], 129517597 [COX8]).
- Dimethylarsinous acid inhibits SDHA group.
- Cadmium inhibits CYTB group (CYTB, 129499648 [UQCRFS1], 129502532 [CYC1], 129522437 [QCR1], 129500429 [QCR2], 129504493 [QCR2], 129519488 [QCR2], 129520545 [QCR6], 129495773 [QCR7], 129495294 [QCR8], 129508006 [QCR9], 129518582 [QCR10], 129521701 [QCR10]).
- Cadmium indirectly represses expression of SOD1.
- DDT indirectly inhibits SOD1.
- Lead inhibits SOD1 and CAT.
- Benzo[a]pyrene activates AHR.
- AHR induces expression of 129506483 [CYP1A1] and 129511133 [CYP1B1].
- 2,3,7,8-Tetrachlorodibenzodioxin activates AHR.
- 2,2',4,4'-Tetrabromodiphenyl ether indirectly induces expression of the complex of NOX4 + 129497305 [CYBA].
- The complex of NOX4 + 129497305 [CYBA] activates Superoxide.
- 4-(N-Nitrosomethylamino)-1-(3-pyridyl)-1-butanone indirectly induces expression of the complex of 129497305 [CYBA] + NCF1 + NCF2 + NOX1.
- The complex of 129497305 [CYBA] + NCF1 + NCF2 + NOX1 activates Superoxide.
- EGF activates EGFR.
- EGFR activates GRB2 and PIK3R1 group (PIK3R1, PIK3R3, PIK3R2, PIK3CD, PIK3CA, PIK3CB).
- GRB2 activates SOS2/SOS1.
- SOS2/SOS1 activates HRAS/KRAS/NRAS.
- HRAS/KRAS/NRAS activates BRAF/RAF1/ARAF and MAPK11 group (MAPK11, MAPK12, MAPK13, MAPK14).
- BRAF/RAF1/ARAF activates MAP2K1/MAP2K2 by phosphorylation.
- MAP2K1/MAP2K2 activates MAPK1/MAPK3/129502349 [ERK] by phosphorylation.
- MAPK1/MAPK3/129502349 [ERK] activates JUN/FOS.
- MAPK11 group activates JUN/FOS.
- PIK3R1 group activates RAC1.
- PIK3R1 group activates Phosphatidylinositol-3,4,5-trisphosphate.
- RAC1 activates the complex of 129497305 [CYBA] + NCF1 + NCF2 + NOX1.
- Phosphatidylinositol-3,4,5-trisphosphate inhibits PTEN by dephosphorylation.
- Phosphatidylinositol-3,4,5-trisphosphate activates AKT1 group (AKT1, AKT2, AKT3, 129514778 [AKT], 129517633 [AKT]) and PDPK1.
- AKT1 group inhibits FOXO3 and BAD by phosphorylation.
- PDPK1 activates AKT1 group by phosphorylation.
- HGF activates MET.
- MET activates PIK3R1 group and GRB2.
- Benzo[a]pyrene indirectly induces expression of the complex of 129497305 [CYBA] + NCF1 + NCF2 + NOX1.
- Reactive oxygen species inhibits PTEN, PTPN1, PTPRJ group (PTPRJ, ACP1, PTPN11, 129497322 [PTPN11]) and KEAP1/129508832 [KLHL19].
- Reactive oxygen species activates MAP3K5, CHUK/IKBKB/IKBKG, PLD2/PLD1, MAP3K14 and HIF1A.
- MAP3K5 activates MAP2K4/MAP2K7 and MAPK11 group.
- MAP2K4/MAP2K7 activates MAPK9/MAPK10/MAPK8 by phosphorylation.
- MAPK9/MAPK10/MAPK8 activates JUN/FOS.
- PTPN1 inhibits MET by dephosphorylation.
- PTPRJ group inhibits SRC and PTK2.
- SRC activates ABL1/ABL2/129517984 [ABL1].
- SRC activates PRKCD by phosphorylation.
- PRKCD activates PRKD1/PRKD2/PRKD3 by phosphorylation.
- PRKD1/PRKD2/PRKD3 activates CHUK/IKBKB/IKBKG.
- CHUK/IKBKB/IKBKG phosphorylates NFKBIA.
- ABL1/ABL2/129517984 [ABL1] activates PRKD1/PRKD2/PRKD3 by phosphorylation.
- MAP3K14 activates RELA/NFKB1.
- PLD2/PLD1 activates PRKD1/PRKD2/PRKD3.
- KEAP1/129508832 [KLHL19] inhibits NFE2L2.
- NFE2L2 induces expression of NQO1, HMOX1 and AKR1A1/129514265 [AKR1C3].
- The complex of HIF1A + ARNT induces expression of VEGFA.

Genes
- AKR1A1 (129520567): aldo-keto reductase family 1 member A1 [K00002; EC 1.1.1.2]
- 129502220: carbonyl reductase [NADPH] 1-like [K00079; EC 1.1.1.184, 1.1.1.189, 1.1.1.197]
- 129502221: carbonyl reductase [NADPH] 1-like [K00079; EC 1.1.1.184, 1.1.1.189, 1.1.1.197]
- 129502222: carbonyl reductase [NADPH] 1-like [K00079; EC 1.1.1.184, 1.1.1.189, 1.1.1.197]
- 129502223: carbonyl reductase [NADPH] 1 [K00079; EC 1.1.1.184, 1.1.1.189, 1.1.1.197]
- 129502225: carbonyl reductase [NADPH] 1-like [K00079; EC 1.1.1.184, 1.1.1.189, 1.1.1.197]
- 129516679: carbonyl reductase [NADPH] 1-like [K00079; EC 1.1.1.184, 1.1.1.189, 1.1.1.197]
- SDHA (129498603): succinate dehydrogenase [ubiquinone] flavoprotein subunit, mitochondrial isoform X1 [K00234; EC 1.3.5.1]
- SDHB (129513882): succinate dehydrogenase [ubiquinone] iron-sulfur subunit, mitochondrial [K00235; EC 1.3.5.1]
- SDHC (129515276): succinate dehydrogenase cytochrome b560 subunit, mitochondrial isoform X1 [K00236]
- SDHD (129497237): succinate dehydrogenase [ubiquinone] cytochrome b small subunit, mitochondrial isoform X1 [K00237]
- NQO1 (129497708): NAD(P)H dehydrogenase (quinone) [K00355; EC 1.6.5.2]
- 129499648: cytochrome b-c1 complex subunit Rieske, mitochondrial [K00411; EC 7.1.1.8]
- CYTB (8690252): cytochrome b [K00412]
- 129502532: cytochrome c1, heme protein, mitochondrial [K00413]
- 129522437: cytochrome b-c1 complex subunit 1, mitochondrial isoform X1 [K00414]
- 129500429: LOW QUALITY PROTEIN: cytochrome b-c1 complex subunit 2, mitochondrial-like [K00415]
- 129504493: cytochrome b-c1 complex subunit 2, mitochondrial-like [K00415]
- 129519488: cytochrome b-c1 complex subunit 2, mitochondrial [K00415]
- 129520545: cytochrome b-c1 complex subunit 6, mitochondrial isoform X1 [K00416]
- 129495773: cytochrome b-c1 complex subunit 7 [K00417]
- 129495294: cytochrome b-c1 complex subunit 8 [K00418]
- 129508006: cytochrome b-c1 complex subunit 9 [K00419]
- 129518582: cytochrome b-c1 complex subunit 10-like [K00420]
- 129521701: cytochrome b-c1 complex subunit 10 [K00420]
- HMOX1 (129512099): heme oxygenase 1 [K00510; EC 1.14.14.18]
- 129503888: glutathione S-transferase A4-like [K00799; EC 2.5.1.18]
- MGST2 (129504376): microsomal glutathione S-transferase 2 isoform X1 [K00799; EC 2.5.1.18]
- MGST1 (129505666): microsomal glutathione S-transferase 1 [K00799; EC 2.5.1.18]
- 129507715: glutathione S-transferase theta-2B-like [K00799; EC 2.5.1.18]
- 129508063: glutathione S-transferase theta-1-like [K00799; EC 2.5.1.18]
- 129508064: glutathione S-transferase theta-4 [K00799; EC 2.5.1.18]
- 129508065: LOW QUALITY PROTEIN: glutathione S-transferase theta-1-like [K00799; EC 2.5.1.18]
- 129508066: glutathione S-transferase theta-3-like [K00799; EC 2.5.1.18]
- 129512342: glutathione S-transferase A3 [K00799; EC 2.5.1.18]
- 129512343: glutathione S-transferase A4-like [K00799; EC 2.5.1.18]
- 129512344: glutathione S-transferase A4 isoform X1 [K00799; EC 2.5.1.18]
- 129513051: glutathione S-transferase-like [K00799; EC 2.5.1.18]
- MGST3 (129515365): microsomal glutathione S-transferase 3 [K00799; EC 2.5.1.18]
- 129517785: glutathione S-transferase A4-like [K00799; EC 2.5.1.18]
- GSTM3 (129519079): glutathione S-transferase Mu 3 isoform X1 [K00799; EC 2.5.1.18]
- 129520272: glutathione S-transferase Mu 1 [K00799; EC 2.5.1.18]
- 129520772: microsomal glutathione S-transferase 3-like [K00799; EC 2.5.1.18]
- GSTO2 (129523112): glutathione S-transferase omega-2 [K00799; EC 2.5.1.18]
- GSTO1 (129523231): glutathione S-transferase omega-1 [K00799; EC 2.5.1.18]
- PIK3CD (129496789): phosphatidylinositol 4,5-bisphosphate 3-kinase catalytic subunit delta isoform isoform X1 [K00922; EC 2.7.1.153]
- PIK3CA (129498637): phosphatidylinositol 4,5-bisphosphate 3-kinase catalytic subunit alpha isoform [K00922; EC 2.7.1.153]
- PIK3CB (129507069): phosphatidylinositol 4,5-bisphosphate 3-kinase catalytic subunit beta isoform [K00922; EC 2.7.1.153]
- PTEN (129507556): phosphatidylinositol 3,4,5-trisphosphate 3-phosphatase and dual-specificity protein phosphatase PTEN [K01110; EC 3.1.3.16, 3.1.3.48, 3.1.3.67]
- PLD2 (129497555): LOW QUALITY PROTEIN: phospholipase D2 [K01115; EC 3.1.4.4]
- PLD1 (129498486): phospholipase D1 isoform X1 [K01115; EC 3.1.4.4]
- EPHX1 (129508629): epoxide hydrolase 1 isoform X1 [K01253; EC 3.3.2.9]
- ATP8 (8690244): ATP synthase F0 subunit 8 [K02125]
- ATP6 (8690245): ATP synthase F0 subunit 6 [K02126]
- 129519449: ATP synthase F(0) complex subunit B1, mitochondrial [K02127]
- 129498171: ATP synthase F(0) complex subunit C3, mitochondrial-like [K02128]
- ATP5MC3 (129498343): ATP synthase F(0) complex subunit C3, mitochondrial [K02128]
- 129498425: ATP synthase F(0) complex subunit C2, mitochondrial-like [K02128]
- 129505346: ATP synthase F(0) complex subunit C2, mitochondrial-like [K02128]
- 129508686: ATP synthase F(0) complex subunit C2, mitochondrial-like [K02128]
- ATP5MC1 (129510792): ATP synthase F(0) complex subunit C1, mitochondrial [K02128]
- 129515951: ATP synthase F(0) complex subunit C2, mitochondrial-like [K02128]
- ATP5MC2 (129517425): ATP synthase F(0) complex subunit C2, mitochondrial [K02128]
- 129522930: ATP synthase F(0) complex subunit C1, mitochondrial-like [K02128]
- ATP5PF (129502045): ATP synthase-coupling factor 6, mitochondrial [K02131]
- 129503669: ATP synthase-coupling factor 6, mitochondrial-like [K02131]
- 129516593: ATP synthase-coupling factor 6, mitochondrial-like [K02131]
- 129504175: LOW QUALITY PROTEIN: ATP synthase subunit alpha, mitochondrial-like [K02132]
- ATP5F1A (129509109): ATP synthase subunit alpha, mitochondrial [K02132]
- ATP5F1B (129511451): ATP synthase subunit beta, mitochondrial [K02133; EC 7.1.2.2]
- ATP5F1D (129521532): ATP synthase subunit delta, mitochondrial [K02134]
- ATP5F1E (129496069): ATP synthase subunit epsilon, mitochondrial [K02135]
- ATP5F1C (129513489): ATP synthase subunit gamma, mitochondrial isoform X1 [K02136]
- 129501951: ATP synthase subunit O, mitochondrial-like [K02137]
- ATP5PO (129502231): ATP synthase subunit O, mitochondrial [K02137]
- 129509756: ATP synthase subunit O, mitochondrial-like [K02137]
- 129494111: ATP synthase subunit d, mitochondrial-like [K02138]
- 129499831: ATP synthase subunit d, mitochondrial-like [K02138]
- 129502961: ATP synthase subunit d, mitochondrial-like [K02138]
- ATP5PD (129506018): ATP synthase subunit d, mitochondrial isoform X1 [K02138]
- 129506907: ATP synthase subunit d, mitochondrial-like [K02138]
- 129506970: ATP synthase subunit d, mitochondrial-like [K02138]
- 129507172: ATP synthase subunit d, mitochondrial-like [K02138]
- 129508600: ATP synthase subunit d, mitochondrial-like [K02138]
- 129508642: ATP synthase subunit d, mitochondrial-like [K02138]
- 129512446: ATP synthase subunit d, mitochondrial-like [K02138]
- 129516361: ATP synthase subunit d, mitochondrial-like [K02138]
- 129516631: ATP synthase subunit d, mitochondrial-like [K02138]
- 129516764: ATP synthase subunit d, mitochondrial-like [K02138]
- 129517920: ATP synthase subunit d, mitochondrial-like [K02138]
- 129518121: ATP synthase subunit d, mitochondrial-like [K02138]
- BAD (129503119): bcl2-associated agonist of cell death [K02158]
- COX1 (8690242): cytochrome c oxidase subunit I [K02256; EC 7.1.1.9]
- COX2 (8690243): cytochrome c oxidase subunit II [K02261]
- COX3 (8690246): cytochrome c oxidase subunit III [K02262]
- 129495759: cytochrome c oxidase subunit 4 isoform 2, mitochondrial [K02263]
- 129497908: cytochrome c oxidase subunit 4 isoform 1, mitochondrial [K02263]
- 129506420: cytochrome c oxidase subunit 5A, mitochondrial [K02264]
- 129503401: cytochrome c oxidase subunit 5B, mitochondrial-like [K02265]
- 129511767: cytochrome c oxidase subunit 5B, mitochondrial [K02265]
- 129506563: LOW QUALITY PROTEIN: cytochrome c oxidase subunit 6A1, mitochondrial-like [K02266]
- 129507766: cytochrome c oxidase subunit 6A1, mitochondrial [K02266]
- 129515528: cytochrome c oxidase subunit 6A1, mitochondrial-like [K02266]
- 129517494: cytochrome c oxidase subunit 6A1, mitochondrial-like [K02266]
- 129517582: cytochrome c oxidase subunit 6A1, mitochondrial-like [K02266]
- 129519968: cytochrome c oxidase subunit 6A2, mitochondrial [K02266]
- 129496649: cytochrome c oxidase subunit 6B1-like [K02267]
- 129496689: cytochrome c oxidase subunit 6B1-like [K02267]
- 129500731: cytochrome c oxidase subunit 6B2 isoform X1 [K02267]
- 129500820: cytochrome c oxidase subunit 6B1 [K02267]
- 129502847: cytochrome c oxidase subunit 6B1 [K02267]
- 129507555: cytochrome c oxidase subunit 6B1-like [K02267]
- 129510891: cytochrome c oxidase subunit 6B1-like [K02267]
- 129513370: cytochrome c oxidase subunit 6B1-like [K02267]
- 129495809: cytochrome c oxidase subunit 6C [K02268]
- 129495992: cytochrome c oxidase subunit 7A2, mitochondrial-like [K02270]
- 129500365: cytochrome c oxidase subunit 7A1, mitochondrial [K02270]
- COX7A2L (129510725): LOW QUALITY PROTEIN: cytochrome c oxidase subunit 7A-related protein, mitochondrial [K02270]
- 129513127: cytochrome c oxidase subunit 7A2, mitochondrial [K02270]
- 129516441: cytochrome c oxidase subunit 7A2, mitochondrial-like [K02270]
- 129518196: cytochrome c oxidase subunit 7A2, mitochondrial-like [K02270]
- 129503871: cytochrome c oxidase subunit 7B, mitochondrial-like [K02271]
- 129510926: cytochrome c oxidase subunit 7B, mitochondrial [K02271]
- 129517518: cytochrome c oxidase subunit 7B, mitochondrial [K02271]
- 129517615: cytochrome c oxidase subunit 7B, mitochondrial-like [K02271]
- 129518990: cytochrome c oxidase subunit 7B2, mitochondrial [K02271]
- 129504239: cytochrome c oxidase subunit 7C, mitochondrial-like [K02272]
- 129504628: cytochrome c oxidase subunit 7C, mitochondrial-like [K02272]
- 129512105: cytochrome c oxidase subunit 7C, mitochondrial-like [K02272]
- 129513948: cytochrome c oxidase subunit 7C, mitochondrial [K02272]
- 129521089: cytochrome c oxidase subunit 7C, mitochondrial [K02272]
- 129502199: cytochrome c oxidase subunit 8A, mitochondrial [K02273]
- 129507470: cytochrome c oxidase subunit 8A, mitochondrial-like [K02273]
- 129510565: cytochrome c oxidase subunit 8A, mitochondrial-like [K02273]
- 129517597: cytochrome c oxidase subunit 8A, mitochondrial-like [K02273]
- NFKB1 (129521190): nuclear factor NF-kappa-B p105 subunit isoform X1 [K02580]
- PIK3R1 (129513452): phosphatidylinositol 3-kinase regulatory subunit alpha isoform X1 [K02649]
- PIK3R3 (129520803): phosphatidylinositol 3-kinase regulatory subunit gamma isoform X1 [K02649]
- PIK3R2 (129522073): phosphatidylinositol 3-kinase regulatory subunit beta [K02649]
- HRAS (129494224): GTPase HRas isoform X1 [K02833]
- SOS2 (129496132): son of sevenless homolog 2 [K03099]
- SOS1 (129510881): son of sevenless homolog 1 isoform X1 [K03099]
- CAT (129494202): catalase [K03781; EC 1.11.1.6]
- ND1 (8690253): NADH dehydrogenase subunit 1 [K03878; EC 7.1.1.2]
- ND2 (8690241): NADH dehydrogenase subunit 2 [K03879; EC 7.1.1.2]
- ND3 (8690247): NADH dehydrogenase subunit 3 [K03880; EC 7.1.1.2]
- ND4 (8690249): NADH dehydrogenase subunit 4 [K03881; EC 7.1.1.2]
- ND4L (8690248): NADH dehydrogenase subunit 4L [K03882; EC 7.1.1.2]
- ND5 (8690250): NADH dehydrogenase subunit 5 [K03883; EC 7.1.1.2]
- ND6 (8690251): NADH dehydrogenase subunit 6 [K03884; EC 7.1.1.2]
- NDUFS1 (129522770): NADH-ubiquinone oxidoreductase 75 kDa subunit, mitochondrial [K03934; EC 7.1.1.2]
- NDUFS2 (129515347): NADH dehydrogenase [ubiquinone] iron-sulfur protein 2, mitochondrial [K03935; EC 7.1.1.2]
- NDUFS3 (129502501): NADH dehydrogenase [ubiquinone] iron-sulfur protein 3, mitochondrial [K03936; EC 7.1.1.2]
- NDUFS4 (129509375): NADH dehydrogenase [ubiquinone] iron-sulfur protein 4, mitochondrial [K03937]
- 129519941: NADH dehydrogenase [ubiquinone] iron-sulfur protein 4, mitochondrial-like [K03937]
- NDUFS5 (129520872): NADH dehydrogenase [ubiquinone] iron-sulfur protein 5 [K03938]
- NDUFS6 (129498876): NADH dehydrogenase [ubiquinone] iron-sulfur protein 6, mitochondrial [K03939]
- NDUFS7 (129521661): NADH dehydrogenase [ubiquinone] iron-sulfur protein 7, mitochondrial [K03940; EC 7.1.1.2]
- NDUFS8 (129501962): NADH dehydrogenase [ubiquinone] iron-sulfur protein 8, mitochondrial isoform X1 [K03941; EC 7.1.1.2]
- NDUFV1 (129503083): NADH dehydrogenase [ubiquinone] flavoprotein 1, mitochondrial [K03942; EC 7.1.1.2]
- NDUFV2 (129508699): NADH dehydrogenase [ubiquinone] flavoprotein 2, mitochondrial [K03943; EC 7.1.1.2]
- 129496000: LOW QUALITY PROTEIN: uncharacterized protein LOC129496000 [K03944]
- NDUFV3 (129502163): NADH dehydrogenase [ubiquinone] flavoprotein 3, mitochondrial isoform X1 [K03944]
- 129509004: LOW QUALITY PROTEIN: NADH dehydrogenase [ubiquinone] 1 alpha subcomplex subunit 1-like [K03945]
- NDUFA1 (129518265): NADH dehydrogenase [ubiquinone] 1 alpha subcomplex subunit 1 [K03945]
- 129510084: NADH dehydrogenase [ubiquinone] 1 alpha subcomplex subunit 2-like [K03946]
- NDUFA2 (129514260): NADH dehydrogenase [ubiquinone] 1 alpha subcomplex subunit 2 [K03946]
- NDUFA3 (129500932): NADH dehydrogenase [ubiquinone] 1 alpha subcomplex subunit 3 [K03947]
- 129516053: NADH dehydrogenase [ubiquinone] 1 alpha subcomplex subunit 3-like [K03947]
- 129521197: NADH dehydrogenase [ubiquinone] 1 alpha subcomplex subunit 3-like [K03947]
- 129494510: cytochrome c oxidase subunit NDUFA4-like [K03948]
- 129494624: cytochrome c oxidase subunit NDUFA4-like [K03948]
- COXFA4 (129503020): cytochrome c oxidase subunit NDUFA4 [K03948]
- 129506342: cytochrome c oxidase subunit NDUFA4-like [K03948]
- 129511392: cytochrome c oxidase subunit NDUFA4-like [K03948]
- COXFA4L2 (129511553): NADH dehydrogenase [ubiquinone] 1 alpha subcomplex subunit 4-like 2 [K03948]
- 129513361: cytochrome c oxidase subunit NDUFA4-like [K03948]
- 129521225: LOW QUALITY PROTEIN: cytochrome c oxidase subunit NDUFA4-like [K03948]
- NDUFA5 (129498109): NADH dehydrogenase [ubiquinone] 1 alpha subcomplex subunit 5 isoform X1 [K03949]
- 129499056: NADH dehydrogenase [ubiquinone] 1 alpha subcomplex subunit 5-like [K03949]
- 129508091: NADH dehydrogenase [ubiquinone] 1 alpha subcomplex subunit 5 [K03949]
- 129509859: NADH dehydrogenase [ubiquinone] 1 alpha subcomplex subunit 5-like [K03949]
- 129513410: NADH dehydrogenase [ubiquinone] 1 alpha subcomplex subunit 5-like [K03949]
- NDUFA6 (129511720): NADH dehydrogenase [ubiquinone] 1 alpha subcomplex subunit 6 [K03950]
- NDUFA7 (129522012): NADH dehydrogenase [ubiquinone] 1 alpha subcomplex subunit 7 [K03951]
- NDUFA8 (129516722): NADH dehydrogenase [ubiquinone] 1 alpha subcomplex subunit 8 [K03952]
- NDUFA9 (129503435): NADH dehydrogenase [ubiquinone] 1 alpha subcomplex subunit 9, mitochondrial isoform X1 [K03953]
- 129521758: NADH dehydrogenase [ubiquinone] 1 alpha subcomplex subunit 9, mitochondrial-like [K03953]
- NDUFA10 (129493906): NADH dehydrogenase [ubiquinone] 1 alpha subcomplex subunit 10, mitochondrial [K03954]
- NDUFAB1 (129519296): acyl carrier protein, mitochondrial [K03955]
- 129504115: NADH dehydrogenase [ubiquinone] 1 alpha subcomplex subunit 11-like [K03956]
- NDUFA11 (129521377): LOW QUALITY PROTEIN: NADH dehydrogenase [ubiquinone] 1 alpha subcomplex subunit 11 [K03956]
- NDUFB2 (129516190): NADH dehydrogenase [ubiquinone] 1 beta subcomplex subunit 2, mitochondrial [K03958]
- 129518682: NADH dehydrogenase [ubiquinone] 1 beta subcomplex subunit 2, mitochondrial-like [K03958]
- NDUFB3 (129522803): NADH dehydrogenase [ubiquinone] 1 beta subcomplex subunit 3 [K03959]
- NDUFB4 (129503594): NADH dehydrogenase [ubiquinone] 1 beta subcomplex subunit 4 [K03960]
- NDUFB5 (129498921): NADH dehydrogenase [ubiquinone] 1 beta subcomplex subunit 5, mitochondrial [K03961]
- NDUFB6 (129494756): NADH dehydrogenase [ubiquinone] 1 beta subcomplex subunit 6 [K03962]
- NDUFB7 (129522449): NADH dehydrogenase [ubiquinone] 1 beta subcomplex subunit 7 [K03963]
- NDUFB8 (129493660): NADH dehydrogenase [ubiquinone] 1 beta subcomplex subunit 8, mitochondrial [K03964]
- NDUFB9 (129502473): NADH dehydrogenase [ubiquinone] 1 beta subcomplex subunit 9 [K03965]
- 129507967: NADH dehydrogenase [ubiquinone] 1 beta subcomplex subunit 10-like [K03966]
- NDUFB10 (129519719): NADH dehydrogenase [ubiquinone] 1 beta subcomplex subunit 10 [K03966]
- 129503595: NADH dehydrogenase [ubiquinone] 1 subunit C1, mitochondrial-like [K03967]
- NDUFC1 (129504424): NADH dehydrogenase [ubiquinone] 1 subunit C1, mitochondrial [K03967]
- NDUFC2 (129506735): NADH dehydrogenase [ubiquinone] 1 subunit C2 [K03968]
- 129514265: aldo-keto reductase family 1 member C15-like [K04119; EC 1.1.1.51, 1.1.1.188, 1.1.1.213, 1.1.1.357]
- EGF (129521218): pro-epidermal growth factor isoform X1 [K04357]
- EGFR (129494118): epidermal growth factor receptor isoform X1 [K04361; EC 2.7.10.1]
- GRB2 (129511906): growth factor receptor-bound protein 2 [K04364]
- BRAF (129515848): serine/threonine-protein kinase B-raf isoform X1 [K04365; EC 2.7.11.1]
- RAF1 (129522592): RAF proto-oncogene serine/threonine-protein kinase isoform X1 [K04366; EC 2.7.11.1]
- MAP2K1 (129506345): dual specificity mitogen-activated protein kinase kinase 1 [K04368; EC 2.7.12.2]
- MAP2K2 (129522322): dual specificity mitogen-activated protein kinase kinase 2 [K04369; EC 2.7.12.2]
- 129502349: mitogen-activated protein kinase 1/3 [K04371; EC 2.7.11.24]
- MAPK1 (129507918): mitogen-activated protein kinase 1 [K04371; EC 2.7.11.24]
- MAPK3 (129519082): mitogen-activated protein kinase 3 [K04371; EC 2.7.11.24]
- FOS (129496401): protein c-Fos [K04379]
- RAC1 (129519689): ras-related C3 botulinum toxin substrate 1 isoform X1 [K04392]
- MAP3K5 (129509222): LOW QUALITY PROTEIN: mitogen-activated protein kinase kinase kinase 5 [K04426; EC 2.7.11.25]
- MAP2K4 (129497178): dual specificity mitogen-activated protein kinase kinase 4 isoform X1 [K04430; EC 2.7.12.2]
- MAP2K7 (129521885): dual specificity mitogen-activated protein kinase kinase 7 isoform X1 [K04431; EC 2.7.12.2]
- MAPK9 (129494670): mitogen-activated protein kinase 9 isoform X1 [K04440; EC 2.7.11.24]
- MAPK10 (129501796): mitogen-activated protein kinase 10 isoform X1 [K04440; EC 2.7.11.24]
- MAPK8 (129522825): mitogen-activated protein kinase 8 isoform X1 [K04440; EC 2.7.11.24]
- MAPK11 (129511619): mitogen-activated protein kinase 11 isoform X1 [K04441; EC 2.7.11.24]
- MAPK12 (129511620): mitogen-activated protein kinase 12 isoform X1 [K04441; EC 2.7.11.24]
- MAPK13 (129512956): mitogen-activated protein kinase 13 isoform X1 [K04441; EC 2.7.11.24]
- MAPK14 (129512957): mitogen-activated protein kinase 14 isoform X1 [K04441; EC 2.7.11.24]
- JUN (129497811): transcription factor Jun [K04448]
- AKT1 (129495892): RAC-alpha serine/threonine-protein kinase [K04456; EC 2.7.11.1]
- AKT2 (129499851): RAC-beta serine/threonine-protein kinase isoform X1 [K04456; EC 2.7.11.1]
- AKT3 (129508823): RAC-gamma serine/threonine-protein kinase [K04456; EC 2.7.11.1]
- 129514778: RAC serine/threonine-protein kinase [K04456; EC 2.7.11.1]
- 129517633: RAC serine/threonine-protein kinase [K04456; EC 2.7.11.1]
- MAP3K14 (129512996): mitogen-activated protein kinase kinase kinase 14 isoform X1 [K04466; EC 2.7.11.25]
- CHUK (129493669): inhibitor of nuclear factor kappa-B kinase subunit alpha isoform X1 [K04467; EC 2.7.11.10]
- SOD2 (129500563): superoxide dismutase [Mn], mitochondrial isoform X1 [K04564; EC 1.15.1.1]
- SOD1 (129502030): superoxide dismutase [Cu-Zn] [K04565; EC 1.15.1.1]
- NFKBIA (129499457): NF-kappa-B inhibitor alpha [K04734]
- RELA (129503049): transcription factor p65 isoform X1 [K04735]
- MET (129502777): LOW QUALITY PROTEIN: hepatocyte growth factor receptor [K05099; EC 2.7.10.1]
- VEGFA (129512852): vascular endothelial growth factor A [K05448]
- HGF (129494407): hepatocyte growth factor isoform X1 [K05460]
- NFE2L2 (129498775): nuclear factor erythroid 2-related factor 2 isoform X1 [K05638]
- PTPN1 (129498663): tyrosine-protein phosphatase non-receptor type 1 [K05696; EC 3.1.3.48]
- PTPRJ (129502871): receptor-type tyrosine-protein phosphatase eta [K05698; EC 3.1.3.48]
- SRC (129494438): proto-oncogene tyrosine-protein kinase Src [K05704; EC 2.7.10.2]
- PTK2 (129502645): focal adhesion kinase 1 isoform X1 [K05725; EC 2.7.10.2]
- VDAC1 (129495115): voltage-dependent anion-selective channel protein 1 [K05862]
- SLC25A4 (129503580): ADP/ATP translocase 1 [K05863]
- SLC25A31 (129504390): ADP/ATP translocase 4 [K05863]
- SLC25A5 (129517475): ADP/ATP translocase 2 [K05863]
- SLC25A6 (129518875): ADP/ATP translocase 3 [K05863]
- PRKCD (129522341): protein kinase C delta type isoform X1 [K06068; EC 2.7.11.13]
- PRKD1 (129499551): protein kinase D [K06070; EC 2.7.11.13]
- PRKD2 (129500270): protein kinase D [K06070; EC 2.7.11.13]
- PRKD3 (129510764): protein kinase D [K06070; EC 2.7.11.13]
- PDPK1 (129519211): 3-phosphoinositide-dependent protein kinase 1 isoform X1 [K06276; EC 2.7.11.1]
- ABL1 (129509941): tyrosine-protein kinase ABL1 isoform X1 [K06619; EC 2.7.10.2]
- 129517984: LOW QUALITY PROTEIN: tyrosine-protein kinase ABL1-like [K06619; EC 2.7.10.2]
- IKBKB (129515857): inhibitor of nuclear factor kappa-B kinase subunit beta isoform X1 [K07209; EC 2.7.11.10]
- IKBKG (129517602): NF-kappa-B essential modulator isoform X1 [K07210]
- 129497322: tyrosine-protein phosphatase non-receptor type 11-like [K07293; EC 3.1.3.48]
- PTPN11 (129507762): tyrosine-protein phosphatase non-receptor type 11 [K07293; EC 3.1.3.48]
- 129506483: cytochrome P450 family 1 subfamily A1 [K07408; EC 1.14.14.1]
- 129506143: cytochrome P450 1A2 isoform X1 [K07409; EC 1.14.14.1]
- 129511133: cytochrome P450 1B1 [K07410; EC 1.14.14.1]
- 129523248: cytochrome P450 2E1 [K07415; EC 1.14.14.-]
- 129500746: cytochrome P450 family 2 subfamily F [K07416; EC 1.14.14.1]
- AS3MT (129493528): arsenite methyltransferase [K07755; EC 2.1.1.137]
- KRAS (129505561): GTPase KRas isoform X1 [K07827]
- NRAS (129501466): GTPase NRas [K07828]
- NOX1 (129518564): NADPH oxidase 1 [K08008]
- 129497305: cytochrome b-245 light chain [K08009]
- NCF2 (129505958): neutrophil cytosol factor 2 [K08010]
- NCF1 (129519543): neutrophil cytosol factor 1 [K08011]
- HIF1A (129496195): hypoxia-inducible factor 1-alpha [K08268]
- EPHX2 (129523302): LOW QUALITY PROTEIN: bifunctional epoxide hydrolase 2 [K08726; EC 3.3.2.10, 3.1.3.76]
- ARAF (129518309): serine/threonine-protein kinase A-Raf [K08845; EC 2.7.11.1]
- ABL2 (129505901): abelson tyrosine-protein kinase 2 [K08887; EC 2.7.10.2]
- AHR (129502884): aryl hydrocarbon receptor [K09093]
- ARNT (129501302): aryl hydrocarbon receptor nuclear translocator [K09097]
- FOXO3 (129513018): forkhead box protein O3 isoform X1 [K09408]
- PPIF (129509841): peptidyl-prolyl cis-trans isomerase F, mitochondrial [K09565; EC 5.2.1.8]
- 129508832: kelch-like ECH-associated protein 1 [K10456]
- KEAP1 (129521540): kelch-like ECH-associated protein 1 [K10456]
- NDUFB11 (129517809): NADH dehydrogenase [ubiquinone] 1 beta subcomplex subunit 11, mitochondrial [K11351]
- NDUFA12 (129516999): NADH dehydrogenase [ubiquinone] 1 alpha subcomplex subunit 12 isoform X1 [K11352]
- NDUFA13 (129521333): NADH dehydrogenase [ubiquinone] 1 alpha subcomplex subunit 13 [K11353]
- LPO (129513694): lactoperoxidase [K12550; EC 1.11.1.7]
- ACP1 (129511031): low molecular weight phosphotyrosine protein phosphatase isoform X1 [K14394; EC 3.1.3.2, 3.1.3.48]
- SLC26A1 (129510310): solute carrier family 26 (sulfate anion transporter), member 1 [K14700]
- SLC26A2 (129509590): solute carrier family 26 (sulfate anion transporter), member 2 [K14701]
- SLC26A6 (129522270): solute carrier family 26 (sulfate anion transporter), member 6 [K14704]
- SLC26A9 (129515090): solute carrier family 26 (sulfate anion transporter), member 9 [K14706]
- VDAC2 (129509516): LOW QUALITY PROTEIN: voltage-dependent anion-selective channel protein 2 [K15040]
- VDAC3 (129516170): voltage-dependent anion-selective channel protein 3 [K15041]
- NOX4 (129506780): NADPH oxidase 4 isoform X1 [K21423; EC 1.6.3.-]
- EPHX3 (129521794): epoxide hydrolase 3 [K22368; EC 3.3.2.10]
- EPHX4 (129519933): epoxide hydrolase 4 [K22369; EC 3.3.-.-]
